Organism: Robiginitalea biformata HTCC2501. Proteins placed by automatic annotation (unreviewed entries).

Sub-pathway: L-cysteine from L-serine
Step 2 of 2: cysteine synthase (EC 2.5.1.47). Genes: RB2501_15079 (A4CLB3)
  O-acetyl-L-serine + hydrogen sulfide = L-cysteine + acetate [RHEA:14829]

Pathway: L-cysteine biosynthesis (amino-acid biosynthesis) in Robiginitalea biformata HTCC2501.
